Riboflavin biosynthesis in Aurantiacibacter luteus

Class: Cofactor biosynthesis. Proteins placed by automatic annotation (unreviewed entries).

Sub-pathway: 2-hydroxy-3-oxobutyl phosphate from D-ribulose 5-phosphate
Step 1 of 1: 3,4-dihydroxy-2-butanone-4-phosphate synthase (EC 4.1.99.12). Genes: ribB (AAW00_04015, A0A0G9MXW8)
  D-ribulose 5-phosphate = (2S)-2-hydroxy-3-oxobutyl phosphate + formate + H(+) [RHEA:18457]

Sub-pathway: 5-amino-6-(D-ribitylamino)uracil from GTP
Step 1 of 4: GTP cyclohydrolase II (EC 3.5.4.25). Genes: ribA (AAW00_07970, A0A0G9MU43)
  GTP + 4 H2O = 2,5-diamino-6-hydroxy-4-(5-phosphoribosylamino)-pyrimidine + formate + 2 phosphate + 3 H(+) [RHEA:23704]

Sub-pathway: riboflavin from 2-hydroxy-3-oxobutyl phosphate and 5-amino-6-(D-ribitylamino)uracil
Step 1 of 2: 6,7-dimethyl-8-ribityllumazine synthase (EC 2.5.1.78). Genes: ribH (AAW00_04020, A0A0G9MXS3)
  (2S)-2-hydroxy-3-oxobutyl phosphate + 5-amino-6-(D-ribitylamino)uracil = 6,7-dimethyl-8-(1-D-ribityl)lumazine + phosphate + 2 H2O + H(+) [RHEA:26152]

Not placed at a step:
Other members. Genes: AAW00_11025 (A0A0G9MW16)
